Galactose metabolism in unclassified Ruminococcaceae (metagenomic species pangenome msp_0891)
Subsystem of Gut microbiome atlas model msp_0891, a genome-scale metabolic model of unclassified Ruminococcaceae (metagenomic species pangenome msp_0891). It holds 19 reactions.
The model file names no subsystems; reactions are grouped by the subsystem or pathway that their identifiers have in BiGG, VMH, KEGG or MetaCyc, so a group may be only a fragment of its pathway.

reaction | equation | compartment | EC | gene rule | PMID
rxn00214: UDPglucose 4-epimerase | UDP-glucose ⇌ UDP-galactose | cytosol | 5.1.3.2 | - | -
rxn00358: UDP-D-galactopyranose furanomutase | UDP-galactose ⇌ UDP-D-galacto-1,4-furanose | cytosol | 5.4.99.9 | - | -
rxn00701: UDPglucose:alpha-D-galactose-1-phosphate uridylyltransferase | UDP-glucose + D-Galactose 1-phosphate ⇌ UDP-galactose + Glucose-1-phosphate | cytosol | 2.7.7.12 | - | -
rxn00819: Galactosylglycerol galactohydrolase | H2O + Galactosylglycerol → Glycerol + Galactose | cytosol | 3.2.1.22 | - | -
rxn00808: ATP:D-galactose 1-phosphotransferase | ATP + Galactose → ADP + D-Galactose 1-phosphate | cytosol | 2.7.1.6 | - | -
rxn00890: 1-alpha-D-Galactosyl-myo-inositol galactohydrolase | H2O + Galactinol → Galactose + L-Inositol | cytosol | 3.2.1.22 | - | -
rxn00977: Epimelibiose galactohydrolase | H2O + Epimelibiose → Galactose + D-Mannose | cytosol | 3.2.1.22 | - | -
rxn02093: Melibiitol galactohydrolase | H2O + Melibiitol → Galactose + Sorbitol | cytosol | 3.2.1.22 | - | -
rxn02173: D-Galactonate hydro-lyase | D-Galactonate → H2O + 2-Dehydro-3-deoxy-D-galactonate | cytosol | 4.2.1.6 | - | -
rxn02314: ATP:D-tagatose-6-phosphate 1-phosphotransferase | ATP + D-Tagatose 6-phosphate → ADP + D-Tagatose 1,6-biphosphate | cytosol | 2.7.1.11, 2.7.1.144, 2.7.1.145, 2.7.1.56 | - | -
rxn00787: D-Tagatose 1,6-bisphosphate triosephosphate lyase | D-Tagatose 1,6-biphosphate ⇌ Glycerone-phosphate + Glyceraldehyde3-phosphate | cytosol | 4.1.2.40 | - | -
rxn02317: ITP:D-Tagatose 6-phosphate 1-phosphotransferase | ITP + D-Tagatose 6-phosphate ⇌ IDP + D-Tagatose 1,6-biphosphate | cytosol | 2.7.1.11 | - | -
rxn02315: CTP:D-Tagatose 6-phosphate 1-phosphotransferase | CTP + D-Tagatose 6-phosphate → CDP + D-Tagatose 1,6-biphosphate | cytosol | 2.7.1.11 | - | -
rxn02316: UTP:D-Tagatose 6-phosphate 1-phosphotransferase | UTP + D-Tagatose 6-phosphate → UDP + D-Tagatose 1,6-biphosphate | cytosol | 2.7.1.11 | - | -
rxn02596: a-galactosidase (stachyose) | H2O + Stachyose → Galactose + Melitose | cytosol | 3.2.1.22 | - | -
rxn00818: Raffinose galactohydrolase | H2O + Melitose → Sucrose + Galactose | cytosol | 3.2.1.22 | - | -
rxn00575: alpha-D-Glucoside glucohydrolase | H2O + Sucrose → D-Glucose + D-Fructose | cytosol | 3.2.1.20, 3.2.1.26, 3.2.1.48 | - | -
rxn03838 | H2O + Manninotriose → Galactose + Melibiose | cytosol | 3.2.1.22 | - | -
rxn00817: alpha-D-Glucoside glucohydrolase | H2O + Melibiose → D-Glucose + Galactose | cytosol | 3.2.1.20, 3.2.1.22 | - | -